MapMan bin: Photosynthesis > photophosphorylation > photosystem II > assembly > assembly factor (RBD1)
Species: Hordeum vulgare
Database: MapMan bin assignment (PLAZA 5.0)
Identifier: 1.1.1.3.15
Parent bin: Photosynthesis > photophosphorylation > photosystem II > assembly

Genes assigned to this bin (1):
- Horvu_MOREX_5H01G134200
